# O-Antigen repeat unit biosynthesis - Bifidobacterium bifidum S17
KEGG pathway bbi00542
Organism: Bifidobacterium bifidum S17 (Prokaryotes > Bacteria > Actinomycetota > Bifidobacterium)
Genes are placed on KEGG's reference pathway by orthology. The organism may not use every step.
Class: Metabolism > Glycan biosynthesis and metabolism

O-antigen is a repetitive glycan polymer synthesized as the most variable part in the lipopolysaccharide (LPS) biosynthesis (map00541). Structural diversity of O-antigen repeat units results from genetic diversity as summarized here for completely sequenced Escherichia coli genomes, many of which are for pathogenic strains.

Genes
  rfe (BBIF_1347): Undecaprenyl-phosphate alpha-N-acetylglucosaminephosphotransferase [K02851; EC 2.7.8.33, 2.7.8.35]
